Pyridoxal 5'-phosphate salvage in Athene cunicularia

Class: Cofactor metabolism. Proteins placed by automatic annotation (unreviewed entries).

Sub-pathway: pyridoxal 5'-phosphate from pyridoxal
Step 1 of 1: pyridoxal kinase (EC 2.7.1.35). Genes: PDXK (A0A663N459)
  pyridoxal + ATP = pyridoxal 5'-phosphate + ADP + H(+) [RHEA:10224]
  pyridoxamine + ATP = pyridoxamine 5'-phosphate + ADP + H(+) [RHEA:25104]
  pyridoxine + ATP = pyridoxine 5'-phosphate + ADP + H(+) [RHEA:25108]
Step 1 of 1: pyridoxal kinase (EC 2.7.1.35). Genes: PDXK (A0A663N5A8)
  pyridoxal + ATP = pyridoxal 5'-phosphate + ADP + H(+) [RHEA:10224]
  pyridoxine + ATP = pyridoxine 5'-phosphate + ADP + H(+) [RHEA:25108]
  pyridoxamine + ATP = pyridoxamine 5'-phosphate + ADP + H(+) [RHEA:25104]
